chlorophyll a degradation I

Organism: Musa acuminata
Source: BananaCyc enzyme list, placed on PMN pathways by enzyme name (computationally predicted pathway/genome database)

Reaction steps:
1. chlorophyll a + H2O => H+ + chlorophyllide a + phytol (EC 3.1.1.14; RXN-7738)
   enzyme: Chlorophyllase, encoded by MA03_G26630
2. chlorophyllide a + 2 H+ => pheophorbide a + Mg2+ (EC 4.99.1.10; RXN-7739)
   enzyme: magnesium dechelatase, encoded by MA08_G08020
3. pheophorbide a + dioxygen + 2 reduced ferredoxin [iron-sulfur] cluster + 2 H+ => epoxypheophorbide a + H2O + 2 oxidized ferredoxin [iron-sulfur] cluster (RXN-17252)
   enzyme: pheophorbide a oxygenase, encoded by MA07_G16170, MA02_G14210, MA04_G27140, MA04_G31690
4. epoxypheophorbide a + H2O => red chlorophyll catabolite (RXN-17253; spontaneous)
5. red chlorophyll catabolite + 2 reduced ferredoxin [iron-sulfur] cluster + 2 H+ => primary fluorescent chlorophyll catabolite + 2 oxidized ferredoxin [iron-sulfur] cluster (EC 1.3.7.12; RXN-7741)
   enzyme: red chlorophyll catabolite reductase, encoded by MA09_G29720
6. pheophorbide a + H2O + H+ => pyropheophorbide a + methanol + CO2 (EC 3.1.1.82; 3.1.1.82-RXN)
   enzyme: pheophorbidase, encoded by MA08_G32670, MA05_G01270
   follows step 2

Genes (9): MA03_G26630, MA08_G08020, MA07_G16170, MA02_G14210, MA04_G27140, MA04_G31690, MA09_G29720, MA08_G32670, MA05_G01270

Identifier: PWY-5098
Pathway class: Chlorophyll a Degradation
Evidence in the reference record: computational

Summary (from the reference record of this pathway):
General Information: Chlorophyll degradation, corresponding to the loss of green color, is an integral part of leaf senescence and fruit ripening [PMID 16113212, 15012204, 10767575, 12675736]. Chlorophyll degradation occurs in plastids and is divided into early steps which are common to all plants and lead to the production of a colourless, blue-fluorescing intermediate (primary fluorescent chlorophyll catabolite or pFCC) via the formation of a red chlorophyll catabolite (RCC). The final steps of chlorophyll catabolism are species-specific and involve a diversity of modifications of pFCC before the catabolites are finally stored in the vacuole in the form of NCCs [PMID 15012204, 16448336]. NCCs share a common tetrapyrrolic skeleton with an oxygenolytically opened porphyrin macrocycle, with peripheral, species-specific modification at several side chains within different NCCs. The final conversion of modified FCCs to NCCs is a non-enzymatic reaction catalyzed by the acidic vacuolar pH. Enzymatic steps: One of the first step of chlorophyll degradation is dephytylation, or removal of the phytol moiety of the compound. A substantial portion of this phytol remains esterified with fatty acids and with acetic acid, whilst the rest is photooxidatively converted into various isoprenoid compounds. This step is catalyzed by chlorophyllases which have been described in several plants species (for review see [PMID 16448336]) and acts primarily on chlorophyll a. The second enzyme of the pathway, Mg dechelatase, remains elusive. This enzyme catalyzes the release of Mg2+ from chlorophyllide a in exchange from two protons to form pheophorbide a. Since the purification of the protein has been unsuccessful and has led to the detection of a low-molecular-weight compound rather than a protein, the removal of Mg2+ from chlorophyllide a has been postulated to be performed by a 'Mg-dechelating substance', or MCS. It is uncertain whether MCS represents an active cofactor of Mg-dechelatase. The structure of either Mg-dechelatase or MCS remains to be determined [PMID 16448336]. The next two steps are decisive in the loss of green colour. The ring-opening of, and production of the first identifiable colourless product pFCC from pheophorbide a requires two proteins from gerontoplasts membranes and stroma. Opening of the ring through oxygenolysis of pheophorbide a is catalyzed by the membrane-localized, nonheme iron-containing monooxygenase, pheophorbide a oxygenase (PaO) which yields red bilin RCC. This compound is channeled to RCCR which further reduces it to form pFCC. Both enzymes use reduced ferredoxin as immediate electron donor[PMID 15012204].
